Protein lipoylation via endogenous pathway in Nonomuraea montanisoli

Class: Protein modification. Proteins placed by automatic annotation (unreviewed entries).

Sub-pathway: protein N(6)-(lipoyl)lysine from octanoyl-[acyl-carrier-protein]
Step 1 of 2: lipoyl(octanoyl) transferase (EC 2.3.1.181). Genes: lipB (HTZ77_08365, A0A7Y6I4J1), lipB (HTZ77_40900, A0A7Y6IGH5)
  octanoyl-[ACP] + L-lysyl-[protein] = N(6)-octanoyl-L-lysyl-[protein] + holo-[ACP] + H(+) [RHEA:17665]
Step 2 of 2: lipoyl synthase (EC 2.8.1.8). Genes: lipA (HTZ77_08375, A0A7Y6I4A8)
  [[Fe-S] cluster scaffold protein carrying a second [4Fe-4S](2+) cluster] + N(6)-octanoyl-L-lysyl-[protein] + 2 oxidized [2Fe-2S]-[ferredoxin] + 2 S-adenosyl-L-methionine + 4 H(+) = [[Fe-S] cluster scaffold protein] + N(6)-[(R)-dihydrolipoyl]-L-lysyl-[protein] + 4 Fe(3+) + 2 hydrogen sulfide + 2 5'-deoxyadenosine + 2 L-methionine + 2 reduced [2Fe-2S]-[ferredoxin] [RHEA:16585]
